# Viral life cycle - HIV-1 - Enterococcus saigonensis
KEGG pathway esg03250
Organism: Enterococcus saigonensis (Prokaryotes > Bacteria > Bacilli > Enterococcus)
Projected from a reference pathway through KEGG orthologs, so not all of it need apply to this organism.
Class: Genetic Information Processing > Information processing in viruses

Genes:
* ppiB (EsVE80_13730): peptidyl-prolyl cis-trans isomerase [K03767; EC 5.2.1.8]
